# Peptidoglycan biosynthesis - Pseudoduganella armeniaca
KEGG pathway masz00550
Organism: Pseudoduganella armeniaca (Prokaryotes > Bacteria > Betaproteobacteria > Pseudoduganella)
The steps and any description are KEGG's general ones. This genome's genes are matched to them by orthology.
Class: Metabolism > Glycan biosynthesis and metabolism

Reactions:
  UDP-N-acetyl-alpha-D-glucosamine => UDP-N-acetyl-3-(1-carboxyvinyl)-D-glucosamine. Phosphoenolpyruvate + UDP-N-acetyl-alpha-D-glucosamine <=> UDP-N-acetyl-3-(1-carboxyvinyl)-D-glucosamine + Orthophosphate (R00660, EC 2.5.1.7). Catalysed by UDP-N-acetylglucosamine 1-carboxyvinyltransferase: murA (C9I28_00895).
  UDP-N-acetyl-3-(1-carboxyvinyl)-D-glucosamine => UDP-N-acetylmuramate. UDP-N-acetylmuramate + NAD+ <=> UDP-N-acetyl-3-(1-carboxyvinyl)-D-glucosamine + NADH + H+ (R03191, EC 1.3.1.98). Catalysed by UDP-N-acetylmuramate dehydrogenase: C9I28_10190.
  UDP-N-acetylmuramate => UDP-N-acetylmuramoyl-L-alanine. ATP + UDP-N-acetylmuramate + L-Alanine <=> ADP + Orthophosphate + UDP-N-acetylmuramoyl-L-alanine (R03193, EC 6.3.2.8). Catalysed by UDP-N-acetylmuramate--alanine ligase: C9I28_07240.
  UDP-N-acetylmuramoyl-L-alanine => UDP-N-acetylmuramoyl-L-alanyl-D-glutamate. ATP + UDP-N-acetylmuramoyl-L-alanine + D-Glutamate <=> ADP + Orthophosphate + UDP-N-acetylmuramoyl-L-alanyl-D-glutamate (R02783, EC 6.3.2.9). Catalysed by UDP-N-acetylmuramoylalanine--D-glutamate ligase: C9I28_07225.
  UDP-N-acetylmuramoyl-L-alanyl-gamma-D-glutamyl-L-lysine + D-Alanyl-D-alanine => UDPMurNAc(oyl-L-Ala-D-gamma-Glu-L-Lys-D-Ala-D-Ala). ATP + UDP-N-acetylmuramoyl-L-alanyl-gamma-D-glutamyl-L-lysine + D-Alanyl-D-alanine <=> ADP + Orthophosphate + UDPMurNAc(oyl-L-Ala-D-gamma-Glu-L-Lys-D-Ala-D-Ala) (R04573, EC 6.3.2.10). Catalysed by UDP-N-acetylmuramoyl-tripeptide--D-alanyl-D-alanine ligase: C9I28_07215.
  UDPMurNAc(oyl-L-Ala-D-gamma-Glu-L-Lys-D-Ala-D-Ala) + di-trans,poly-cis-Undecaprenyl phosphate => MurAc(oyl-L-Ala-D-gamma-Glu-L-Lys-D-Ala-D-Ala)-diphospho-undecaprenol. UDPMurNAc(oyl-L-Ala-D-gamma-Glu-L-Lys-D-Ala-D-Ala) + di-trans,poly-cis-Undecaprenyl phosphate <=> UMP + MurAc(oyl-L-Ala-D-gamma-Glu-L-Lys-D-Ala-D-Ala)-diphospho-undecaprenol (R05629, EC 2.7.8.13). Catalysed by phospho-N-acetylmuramoyl-pentapeptide-transferase: C9I28_07220.
  MurAc(oyl-L-Ala-D-gamma-Glu-L-Lys-D-Ala-D-Ala)-diphospho-undecaprenol => Undecaprenyl-diphospho-N-acetylmuramoyl-(N-acetylglucosamine)-L-alanyl-gamma-D-glutamyl-L-lysyl-D-alanyl-D-alanine. MurAc(oyl-L-Ala-D-gamma-Glu-L-Lys-D-Ala-D-Ala)-diphospho-undecaprenol + UDP-N-acetyl-alpha-D-glucosamine <=> Undecaprenyl-diphospho-N-acetylmuramoyl-(N-acetylglucosamine)-L-alanyl-gamma-D-glutamyl-L-lysyl-D-alanyl-D-alanine + UDP (R05662, EC 2.4.1.227). Catalysed by UDP-N-acetylglucosamine--N-acetylmuramyl-(pentapeptide) pyrophosphoryl-undecaprenol N-acetylglucosamine transferase: murG (C9I28_07235).
  UDP-N-acetylmuramoyl-L-alanyl-D-glutamate => UDP-N-acetylmuramoyl-L-alanyl-gamma-D-glutamyl-meso-2,6-diaminopimelate. ATP + UDP-N-acetylmuramoyl-L-alanyl-D-glutamate + meso-2,6-Diaminoheptanedioate <=> ADP + Orthophosphate + UDP-N-acetylmuramoyl-L-alanyl-gamma-D-glutamyl-meso-2,6-diaminopimelate (R02788, EC 6.3.2.13). Catalysed by UDP-N-acetylmuramoyl-L-alanyl-D-glutamate--2,6-diaminopimelate ligase: C9I28_07210.
  UDP-N-acetylmuramoyl-L-alanyl-gamma-D-glutamyl-meso-2,6-diaminopimelate + D-Alanyl-D-alanine => UDP-N-acetylmuramoyl-L-alanyl-D-glutamyl-6-carboxy-L-lysyl-D-alanyl-D-alanine. ATP + UDP-N-acetylmuramoyl-L-alanyl-gamma-D-glutamyl-meso-2,6-diaminopimelate + D-Alanyl-D-alanine <=> ADP + Orthophosphate + UDP-N-acetylmuramoyl-L-alanyl-D-glutamyl-6-carboxy-L-lysyl-D-alanyl-D-alanine (R04617, EC 6.3.2.10). Catalysed by UDP-N-acetylmuramoyl-tripeptide--D-alanyl-D-alanine ligase: C9I28_07215.
  UDP-N-acetylmuramoyl-L-alanyl-D-glutamyl-6-carboxy-L-lysyl-D-alanyl-D-alanine + di-trans,poly-cis-Undecaprenyl phosphate => Undecaprenyl-diphospho-N-acetylmuramoyl-L-alanyl-D-glutamyl-meso-2,6-diaminopimeloyl-D-alanyl-D-alanine. UDP-N-acetylmuramoyl-L-alanyl-D-glutamyl-6-carboxy-L-lysyl-D-alanyl-D-alanine + di-trans,poly-cis-Undecaprenyl phosphate <=> UMP + Undecaprenyl-diphospho-N-acetylmuramoyl-L-alanyl-D-glutamyl-meso-2,6-diaminopimeloyl-D-alanyl-D-alanine (R05630, EC 2.7.8.13). Catalysed by phospho-N-acetylmuramoyl-pentapeptide-transferase: C9I28_07220.
  Undecaprenyl-diphospho-N-acetylmuramoyl-L-alanyl-D-glutamyl-meso-2,6-diaminopimeloyl-D-alanyl-D-alanine => Undecaprenyl-diphospho-N-acetylmuramoyl-(N-acetylglucosamine)-L-alanyl-D-glutamyl-meso-2,6-diaminopimeloyl-D-alanyl-D-alanine. Undecaprenyl-diphospho-N-acetylmuramoyl-L-alanyl-D-glutamyl-meso-2,6-diaminopimeloyl-D-alanyl-D-alanine + UDP-N-acetyl-alpha-D-glucosamine <=> Undecaprenyl-diphospho-N-acetylmuramoyl-(N-acetylglucosamine)-L-alanyl-D-glutamyl-meso-2,6-diaminopimeloyl-D-alanyl-D-alanine + UDP (R05032, EC 2.4.1.227). Catalysed by UDP-N-acetylglucosamine--N-acetylmuramyl-(pentapeptide) pyrophosphoryl-undecaprenol N-acetylglucosamine transferase: murG.
  UDP-N-acetyl-3-(1-carboxyvinyl)-D-glucosamine => UDP-N-acetylmuramate. UDP-N-acetylmuramate + NADP+ <=> UDP-N-acetyl-3-(1-carboxyvinyl)-D-glucosamine + NADPH + H+ (R03192, EC 1.3.1.98). Catalysed by UDP-N-acetylmuramate dehydrogenase: C9I28_10190.
  D-Alanine <=> D-Alanyl-D-alanine. ATP + 2 D-Alanine <=> ADP + Orthophosphate + D-Alanyl-D-alanine (R01150, EC 6.3.2.4). Catalysed by D-alanine-D-alanine ligase: C9I28_07245.
  trans,trans-Farnesyl diphosphate => di-trans,poly-cis-Undecaprenyl diphosphate. trans,trans-Farnesyl diphosphate + 8 Isopentenyl diphosphate <=> di-trans,poly-cis-Undecaprenyl diphosphate + 8 Diphosphate (R06447, EC 2.5.1.31). Catalysed by undecaprenyl diphosphate synthase: uppS (C9I28_17420).
  di-trans,poly-cis-Undecaprenyl diphosphate => di-trans,poly-cis-Undecaprenyl phosphate. di-trans,poly-cis-Undecaprenyl diphosphate + H2O <=> di-trans,poly-cis-Undecaprenyl phosphate + Orthophosphate (R05627, EC 3.6.1.27). Catalysed by undecaprenyl-diphosphatase: C9I28_03930.

Other genes on the map:
  mtgA (C9I28_05695): monofunctional biosynthetic peptidoglycan transglycosylase [K03814; EC 2.4.99.28]
  C9I28_14255: penicillin-binding protein [K05366; EC 2.4.99.28, 3.4.16.4]
  C9I28_26160: penicillin-binding protein [K05366; EC 2.4.99.28, 3.4.16.4]
  mrdA (C9I28_06320): penicillin-binding protein 2 [K05515; EC 3.4.16.4]
  C9I28_07205: cell division protein [K03587; EC 3.4.16.4]
  C9I28_02910: peptidase [K07258; EC 3.4.16.4]
  C9I28_01110: D-alanyl-D-alanine carboxypeptidase [K07259; EC 3.4.16.4, 3.4.21.-]
